A KEGG organism pathway
Organism: Enterobacter hormaechei subsp. hormaechei (Prokaryotes > Bacteria > Enterobacteria > Enterobacter)
Genes are placed on KEGG's reference pathway by orthology. The organism may not use every step.

Reactions
- 5-Fluoromuconolactone => 2-Maleylacetate. 5-Fluoromuconolactone + H2O <=> 2-Maleylacetate + Hydrofluoric acid (R08120, EC 3.1.1.45). Catalysed by carboxymethylenebutenolidase: LI64_01135.
- 4-Fluoromuconolactone => 2-Maleylacetate. 4-Fluoromuconolactone + H2O <=> 2-Maleylacetate + Hydrofluoric acid (R08121, EC 3.1.1.45). Catalysed by carboxymethylenebutenolidase: LI64_01135.

Compounds on the reference map, across all species
Catechol; 2-Maleylacetate; 2-Chlorobenzoate; 2-Fluorobenzoate; 3-Fluorobenzoate; 4-Chlorobenzoate; 4-Fluorobenzoate; 4-Fluorobenzoyl-CoA; 4-Hydroxybenzoyl-CoA; 3,5-Dibromo-4-hydroxybenzoate; Bromoxynil; 4-Chlorobenzoyl-CoA; 2,4-Dichlorobenzoate; 2,4-Dichlorobenzoyl-CoA; Fluorobenzene; 3,5-Dibromo-4-hydroxybenzamide; 2,6-Dibromophenol; 2,6-Dibromohydroquinone; 2-Bromomaleylacetate; 3-Fluorocatechol; 4-Fluorocatechol; 3-Fluoro-cis,cis-muconate; 2-Fluoro-cis,cis-muconate; 4-Fluoromuconolactone; 5-Fluoromuconolactone; 3-Fluorocyclohexadiene-cis,cis-1,2-diol-1-carboxylate; 5-Fluorocyclohexadiene-cis,cis-1,2-diol-1-carboxylate; 4-Fluorocyclohexadiene-cis,cis-1,2-diol-1-carboxylate; 6-Fluorocyclohexadiene-cis,cis-1,2-diol-1-carboxylate; 2-Fluorocyclohexadiene-cis,cis-1,2-diol-1-carboxylate; 4-Fluorocyclohexadiene-cis,cis-1,2-diol; 1-Fluorocyclohexadiene-cis,cis-1,2-diol

This pathway is Fluorobenzoate degradation - Enterobacter hormaechei subsp. hormaechei.
KEGG pathway eclz00364
Class: Metabolism > Xenobiotics biodegradation and metabolism

Related pathways
- Benzoate degradation
